MapMan bin: Secondary metabolism > terpenoids > carotenoid biosynthesis
Species: Spirodela polyrhiza
Database: MapMan bin assignment (MapMan store resource 545)
Identifier: 9.1.6
Parent bin: Secondary metabolism > terpenoids
Child terms with annotated genes: Secondary metabolism > terpenoids > carotenoid biosynthesis > carotenes (8); Secondary metabolism > terpenoids > carotenoid biosynthesis > xanthophylls (8); Secondary metabolism > terpenoids > carotenoid biosynthesis > apocarotenoids (3)

Secondary metabolism > terpenoids > carotenoid biosynthesis > carotenes (8):
- spipo0g0036100
- spipo12g0018200
- spipo1g0051600
- spipo21g0023300
- spipo2g0002500
- spipo2g0067200
- spipo4g0049800
- spipo8g0020300

Secondary metabolism > terpenoids > carotenoid biosynthesis > xanthophylls (8):
spipo0g0138200, spipo7g0045700, spipo4g0008800, spipo7g0026700, spipo0g0036400, spipo11g0054500, spipo11g0058600, spipo5g0048200

Secondary metabolism > terpenoids > carotenoid biosynthesis > apocarotenoids (3):
- spipo15g0002100
- spipo3g0097000
- spipo30g0015100
